MapMan bin: RNA processing > RNA surveillance > exosome complex > associated co-factor activities > regulatory cofactor (RIPR)
Species: Durio zibethinus
Database: MapMan bin assignment (PLAZA 5.0)
Identifier: 16.4.1.2.8
Parent bin: RNA processing > RNA surveillance > exosome complex > associated co-factor activities

Genes assigned to this bin (2):
- Duzib248G1400
- Duzib132G0616
